Pathway: Citrate cycle (TCA cycle) - Toxoplasma gondii
KEGG pathway tgo00020
Organism: Toxoplasma gondii (Eukaryotes > Protists > Alveolates > Apicomplexans)
Derived from the reference map by orthology, which does not show that the pathway is active here.
Class: Metabolism > Carbohydrate metabolism

The citrate cycle (TCA cycle, Krebs cycle) is an important aerobic pathway for the final steps of the oxidation of carbohydrates and fatty acids. The cycle starts with acetyl-CoA, the activated form of acetate, derived from glycolysis and pyruvate oxidation for carbohydrates and from beta oxidation of fatty acids. The two-carbon acetyl group in acetyl-CoA is transferred to the four-carbon compound of oxaloacetate to form the six-carbon compound of citrate. In a series of reactions two carbons in citrate are oxidized to CO2 and the reaction pathway supplies NADH for use in the oxidative phosphorylation and other metabolic processes. The pathway also supplies important precursor metabolites including 2-oxoglutarate. At the end of the cycle the remaining four-carbon part is transformed back to oxaloacetate. According to the genome sequence data, many organisms seem to lack genes for the full cycle, but contain genes for specific segments.

Citrate cycle, first carbon oxidation, oxaloacetate => 2-oxoglutarate (module M00010, complete in this genome)
1. Oxaloacetate + Acetyl-CoA <=> Citrate. Citrate + CoA <=> Acetyl-CoA + H2O + Oxaloacetate (R00351, EC 2.3.3.1). Catalysed by citrate synthase: TGME49_268890 (7894999), TGME49_203110 (7894007).
2. Citrate <=> Isocitrate. Citrate <=> cis-Aconitate + H2O (R01325, EC 4.2.1.3). Catalysed by aconitate hydratase: TGME49_226730 (7895431). Then: Isocitrate <=> cis-Aconitate + H2O (R01900, EC 4.2.1.3). Catalysed by aconitate hydratase: TGME49_226730. Alternatively: Citrate <=> Isocitrate (R01324, EC 4.2.1.3). Catalysed by aconitate hydratase: TGME49_226730.
3. Isocitrate => 2-Oxoglutarate. Isocitrate + NADP+ <=> Oxalosuccinate + NADPH + H+ (R01899, EC 1.1.1.42). Catalysed by isocitrate dehydrogenase: TGME49_266760 (7893787), TGME49_313140 (7896027). Then: Oxalosuccinate <=> 2-Oxoglutarate + CO2 (R00268, EC 1.1.1.42). Catalysed by isocitrate dehydrogenase: TGME49_266760, TGME49_313140. Alternatively: Isocitrate + NADP+ <=> 2-Oxoglutarate + CO2 + NADPH + H+ (R00267, EC 1.1.1.42). Catalysed by isocitrate dehydrogenase: TGME49_266760, TGME49_313140.

Pyruvate oxidation, pyruvate => acetyl-CoA (module M00307, complete in this genome)
1. Pyruvate + Thiamin diphosphate => 2-(alpha-Hydroxyethyl)thiamine diphosphate. Pyruvate + Thiamin diphosphate <=> 2-(alpha-Hydroxyethyl)thiamine diphosphate + CO2 (R00014, EC 1.2.4.1). Catalysed by pyruvate dehydrogenase E1 component subunit alpha: PDHE1A (7893980); pyruvate dehydrogenase E1 component subunit beta: PDHE1B (7895049).
2. 2-(alpha-Hydroxyethyl)thiamine diphosphate + Enzyme N6-(lipoyl)lysine <=> [Dihydrolipoyllysine-residue acetyltransferase] S-acetyldihydrolipoyllysine + Thiamin diphosphate (R03270, EC 1.2.4.1). Catalysed by pyruvate dehydrogenase E1 component subunit alpha: PDHE1A; pyruvate dehydrogenase E1 component subunit beta: PDHE1B.
3. [Dihydrolipoyllysine-residue acetyltransferase] S-acetyldihydrolipoyllysine <=> Acetyl-CoA + Enzyme N6-(dihydrolipoyl)lysine. Acetyl-CoA + Enzyme N6-(dihydrolipoyl)lysine <=> CoA + [Dihydrolipoyllysine-residue acetyltransferase] S-acetyldihydrolipoyllysine (R02569, EC 2.3.1.12). Catalysed by pyruvate dehydrogenase E2 component (dihydrolipoyllysine-residue acetyltransferase): PDHE2 (7894015).
  Alternative to steps 1-3: Pyruvate => Acetyl-CoA. Pyruvate + CoA + NAD+ <=> Acetyl-CoA + CO2 + NADH + H+ (R00209, EC 1.2.1.104). Catalysed by pyruvate dehydrogenase E1 component subunit alpha: PDHE1A; pyruvate dehydrogenase E1 component subunit beta: PDHE1B; dihydrolipoyl dehydrogenase: PDHE3II (7894161), PDHE3I (7901321); pyruvate dehydrogenase E2 component (dihydrolipoyllysine-residue acetyltransferase): PDHE2.
4. Enzyme N6-(dihydrolipoyl)lysine <=> Enzyme N6-(lipoyl)lysine. Enzyme N6-(dihydrolipoyl)lysine + NAD+ <=> Enzyme N6-(lipoyl)lysine + NADH + H+ (R07618, EC 1.8.1.4). Catalysed by dihydrolipoyl dehydrogenase: PDHE3II, PDHE3I.

Citrate cycle (TCA cycle, Krebs cycle) (module M00009, partly present)
1. Acetyl-CoA + Oxaloacetate <=> Citrate. Reaction R00351 (TGME49_268890, TGME49_203110), as in step 1 of module M00010.
2. Citrate <=> Isocitrate. Reaction R01325 (TGME49_226730), as in step 2 of module M00010. Then: Reaction R01900 (TGME49_226730), as in step 2 of module M00010. Alternatively: Reaction R01324 (TGME49_226730), as in step 2 of module M00010.
3. Isocitrate => 2-Oxoglutarate. Reaction R01899 (TGME49_266760, TGME49_313140), as in step 3 of module M00010. Then: Reaction R00268 (TGME49_266760, TGME49_313140), as in step 3 of module M00010. Alternatively: Reaction R00267 (TGME49_266760, TGME49_313140), as in step 3 of module M00010.
4. 2-Oxoglutarate + Enzyme N6-(lipoyl)lysine => [Dihydrolipoyllysine-residue succinyltransferase] S-succinyldihydrolipoyllysine. 2-Oxoglutarate + Thiamin diphosphate <=> 3-Carboxy-1-hydroxypropyl-ThPP + CO2 (R00621, EC 1.2.4.2). Catalysed by 2-oxoglutarate dehydrogenase E1 component: TGME49_244200 (7898329). Then: 3-Carboxy-1-hydroxypropyl-ThPP + Enzyme N6-(lipoyl)lysine <=> [Dihydrolipoyllysine-residue succinyltransferase] S-succinyldihydrolipoyllysine + Thiamin diphosphate (R03316, EC 1.2.4.2). Catalysed by 2-oxoglutarate dehydrogenase E1 component: TGME49_244200. Alternatively: 2-Oxoglutarate + Enzyme N6-(lipoyl)lysine <=> [Dihydrolipoyllysine-residue succinyltransferase] S-succinyldihydrolipoyllysine + CO2 (R01700, EC 1.2.4.2). Catalysed by 2-oxoglutarate dehydrogenase E1 component: TGME49_244200.
5. [Dihydrolipoyllysine-residue succinyltransferase] S-succinyldihydrolipoyllysine <=> Succinyl-CoA + Enzyme N6-(dihydrolipoyl)lysine. Succinyl-CoA + Enzyme N6-(dihydrolipoyl)lysine <=> CoA + [Dihydrolipoyllysine-residue succinyltransferase] S-succinyldihydrolipoyllysine (R02570, EC 2.3.1.61). Catalysed by 2-oxoglutarate dehydrogenase E2 component (dihydrolipoamide succinyltransferase): TGME49_219550 (7896802).
6. Enzyme N6-(dihydrolipoyl)lysine <=> Enzyme N6-(lipoyl)lysine. Reaction R07618 (PDHE3II, PDHE3I), as in step 4 of module M00307.
7. Succinyl-CoA <=> Succinate. GTP + Succinate + CoA <=> GDP + Orthophosphate + Succinyl-CoA (R00432, EC 6.2.1.4). Catalysed by succinyl-CoA synthetase alpha subunit: SCSA (7896480); succinyl-CoA synthetase beta subunit: TGME49_309752 (7900280). Alternatively: ITP + Succinate + CoA <=> IDP + Orthophosphate + Succinyl-CoA (R00727, EC 6.2.1.4). Catalysed by succinyl-CoA synthetase alpha subunit: SCSA; succinyl-CoA synthetase beta subunit: TGME49_309752.
8. Succinate <=> Fumarate. Quinone + Succinate <=> Hydroquinone + Fumarate (R02164, EC 1.3.5.1). Catalysed by succinate dehydrogenase (ubiquinone) flavoprotein subunit: TGME49_215590 (7897057); succinate dehydrogenase (ubiquinone) iron-sulfur subunit: TGME49_215280 (7900788).
9. Fumarate <=> (S)-Malate. (S)-Malate <=> Fumarate + H2O (R01082, EC 4.2.1.2). Catalysed by fumarate hydratase, class I: TGME49_267330 (7900937).
10. (S)-Malate => Oxaloacetate. (S)-Malate + Quinone <=> Oxaloacetate + Hydroquinone (R00361, EC 1.1.5.4). Catalysed by malate dehydrogenase (quinone): TGME49_288500 (7896407).

Further reactions
  Acetyl-CoA + Oxaloacetate <=> Citrate. ATP + Citrate + CoA <=> ADP + Orthophosphate + Acetyl-CoA + Oxaloacetate (R00352, EC 2.3.3.8). Catalysed by ATP citrate (pro-S)-lyase: TGME49_223840 (7896399).
  Oxaloacetate => Phosphoenolpyruvate. ATP + Oxaloacetate <=> ADP + Phosphoenolpyruvate + CO2 (R00341, EC 4.1.1.49). Catalysed by phosphoenolpyruvate carboxykinase (ATP): TGME49_289650 (7899375), TGME49_289930 (7897809).
  Pyruvate => Oxaloacetate. ATP + Pyruvate + HCO3- <=> ADP + Orthophosphate + Oxaloacetate (R00344, EC 6.4.1.1). Catalysed by pyruvate carboxylase: TGME49_284190 (7896231).

Modules complete in this genome
  Citrate cycle, first carbon oxidation, oxaloacetate => 2-oxoglutarate (M00010)
  Gluconeogenesis, oxaloacetate => fructose-6P (M00003)
  Pyruvate oxidation, pyruvate => acetyl-CoA (M00307)
